Hydrolases: acting on carbon-nitrogen bonds, other than peptide bonds (EC 3.5) in the metabolic network seed_Seed71421_1 of Haemophilus influenzae (strain ATCC 51907 / DSM 11121 / KW20 / Rd)

- N-Succinyl-LL-2,6-diaminoheptanedioate amidohydrolase (rxn01973): succinate + (2S,6S)-2,6-diaminopimelate <=> N-succinyl-(2S,6S)-2,6-diaminopimelate + H2O [cytoplasm]. Genes: peg.99. EC 3.5.1.18
- Thiamin hydrolase (rxn01537): 4-amino-5-hydroxymethyl-2-methylpyrimidine + H(+) + 5-(2-hydroxyethyl)-4-methylthiazole <=> thiamine + H2O [cytoplasm]. Genes: peg.333. EC 3.5.99.2
- R04336 (rxn03012): (S)-2-amino-6-oxoheptanedioate => H(+) + (S)-2,3,4,5-tetrahydrodipicolinate + H2O [cytoplasm]. EC 3.5.99, 3.5.99.-
- N-Acetylmuramoyl-Ala amidohydrolase (rxn02875): L-alanine + N-Acetyl-D-muramoate <=> N-Acetylmuramoyl-Ala + H2O [cytoplasm]. Genes: peg.1422. EC 3.5.1.28
- 1-(5-phospho-D-ribosyl)-AMP 1,6-hydrolase (rxn02835): 1-(5-phospho-beta-D-ribosyl)-5-[(5-phospho-beta-D-ribosylamino)methylideneamino]imidazole-4-carboxamide <=> 1-(5-phospho-beta-D-ribosyl)-5'-AMP + H2O [cytoplasm]. Genes: peg.449. EC 3.5.4.19
- dCTP aminohydrolase (rxn01672): H(+) + dCTP + H2O => dUTP + NH4(+) [cytoplasm]. Genes: peg.124. EC 3.5.4.13
- IMP 1,2-hydrolase (decyclizing) (rxn00832): IMP + H2O <=> 5-formamido-1-(5-phospho-D-ribosyl)imidazole-4-carboxamide [cytoplasm]. Genes: peg.854. EC 3.5.4.10, 2.1.2.3
- 5,10-Methenyltetrahydrofolate 5-hydrolase (decyclizing) (rxn01211): (6R)-10-formyltetrahydrofolate + H(+) <=> (6R)-5,10-methenyltetrahydrofolate + H2O [cytoplasm]. Genes: peg.578. EC 3.5.4.9
- 2,5-Diaminopyrimidine nucleoside triphosphate mutase (rxn03421): 2,5-diamino-6-ribosylamino-4(3H)pyrimidinone 5'-triphosphate <=> 2,5-Diamino-6-(5'-triphosphoryl-3',4'-trihydroxy-2'-oxopentyl)-amino-4-oxopyrimidine [cytoplasm]. Genes: peg.1381. EC 3.5.4.16
- GTP 8,9-hydrolase (rxn00302): GTP + 4 H(+) + H2O => Formamidopyrimidine nucleoside triphosphate [cytoplasm]. Genes: peg.1381. EC 3.5.4.16
- formamidopyrimidine nucleoside triphosphate amidohydrolase (rxn03419): 2,5-diamino-6-ribosylamino-4(3H)pyrimidinone 5'-triphosphate + H(+) + formate <=> Formamidopyrimidine nucleoside triphosphate + H2O [cytoplasm]. Genes: peg.1381. EC 3.5.4.16
- CTP aminohydrolase (rxn00407): CTP + H(+) + H2O => UTP + NH4(+) [cytoplasm]. Genes: peg.124. EC 3.5.4.13
- 10-Formyltetrahydrofolate amidohydrolase (rxn00691): (6R)-10-formyltetrahydrofolate + H2O => (6S)-5,6,7,8-tetrahydrofolate + H(+) + formate [cytoplasm]. Genes: peg.1508. EC 3.5.1.10
- 5-Methylcytosine aminohydrolase (rxn01025): H(+) + 5-methylcytosine + H2O => Thymine + NH4(+) [cytoplasm]. Genes: peg.810 and peg.811. EC 3.5.4.1
- Urea amidohydrolase (rxn00101): urea + 2 H(+) + H2O => CO2 + 2 NH4(+) [cytoplasm]. Genes: peg.506 and peg.507 and peg.508 and peg.509 and peg.510 and peg.511 and peg.512. EC 3.5.1.5
- 2-Amino-4-hydroxy-6-(erythro-1,2,3-trihydroxypropyl) dihydropteridine triphosphate hydrolase (rxn03174): 2,5-Diamino-6-(5'-triphosphoryl-3',4'-trihydroxy-2'-oxopentyl)-amino-4-oxopyrimidine => 7,8-Dihydroneopterin 3'-triphosphate + 3 H(+) + H2O [cytoplasm]. Genes: peg.1381. EC 3.5.4.16
- D-glucosamine-6-phosphate aminohydrolase (ketol isomerizing) (rxn00552): alpha-D-glucosamine 6-phosphate + H2O => beta-D-fructose 6-phosphate + NH4(+) [cytoplasm]. Genes: peg.132. EC 3.5.99.6
- Cytosine aminohydrolase (rxn00717): H(+) + cytosine + H2O => Uracil + NH4(+) [cytoplasm]. Genes: peg.810 and peg.811. EC 3.5.4.1
- GTP 7,8-8,9-dihydrolase (diphosphate-forming) (rxn00300): GTP + 3 H2O => 2,5-diamino-6-hydroxy-4-(5-phosphoribosylamino)-pyrimidine + diphosphate + 2 H(+) + formate [cytoplasm]. Genes: peg.201. EC 3.5.4.25
- 2,5-Diamino-6-hydroxy-4-(5-phosphoribosylamino)-pyrimidine 2-aminohydrolase (rxn02475): 2,5-diamino-6-hydroxy-4-(5-phosphoribosylamino)-pyrimidine + H(+) + H2O => 5-Amino-6--5-phosphoribosylaminouracil + NH4(+) [cytoplasm]. Genes: peg.910. EC 3.5.4.26
- GTP 7,8-8,9-dihydrolase (rxn00299): GTP + H2O => 7,8-Dihydroneopterin 3'-triphosphate + formate [cytoplasm]. Genes: peg.1381. EC 3.5.4.16
- N-Acetyl-D-glucosamine-6-phosphate amidohydrolase (rxn01484): alpha-D-glucosamine 6-phosphate + acetate <=> N-acetyl-beta-D-glucosamine 6-phosphate + H2O [cytoplasm]. Genes: peg.131. EC 3.5.1.25
- Cytidine aminohydrolase (rxn01368): cytidine + H(+) + H2O => uridine + NH4(+) [cytoplasm]. Genes: peg.1286. EC 3.5.4.5
- UDP-3-O-[(3R)-3-hydroxymyristoyl]-N-acetylglucosamine amidohydrolase (rxn03146): UDP-3-O-[(3R)-3-hydroxytetradecanoyl]-N-acetyl-alpha-D-glucosamine + H2O <=> UDP-3-O-[(3R)-3-hydroxytetradecanoyl]-alpha-D-glucosamine + acetate [cytoplasm]. Genes: peg.1097. EC 3.5.1.108
- L-Asparagine amidohydrolase (rxn00342): L-asparagine + H2O => L-aspartate + NH4(+) [cytoplasm]. Genes: peg.713. EC 3.5.1.1, 3.4.19.5
- urea-1-carboxylate amidohydrolase (rxn00002): urea-1-carboxylate + 3 H(+) + H2O => 2 CO2 + 2 NH4(+) [cytoplasm]. Genes: peg.1642 and peg.1643. EC 3.5.1.54
- carbamate hydro-lyase (rxn05064): CO2 + NH4(+) <=> 2 H(+) + carbamate [cytoplasm]. EC 3.5.1.110, 4.2.1.104
- Deoxycytidine aminohydrolase (rxn01800): H(+) + 2'-deoxycytidine + H2O => 2'-deoxyuridine + NH4(+) [cytoplasm]. Genes: peg.1286. EC 3.5.4.5
